# Inositol phosphate metabolism - Streptomyces qaidamensis
KEGG pathway stsi00562
Organism: Streptomyces qaidamensis (Prokaryotes > Bacteria > Actinomycetota > Streptomyces)
Genes are placed on KEGG's reference pathway by orthology. The organism may not use every step.
Class: Metabolism > Carbohydrate metabolism

## Reactions
1D-myo-Inositol 3-phosphate => myo-Inositol. 1D-myo-Inositol 3-phosphate + H2O <=> myo-Inositol + Orthophosphate (R01187, EC 3.1.3.25). Catalysed by myo-inositol-1(or 4)-monophosphatase: A4E84_23120, A4E84_30090.
1-Phosphatidyl-D-myo-inositol => Inositol 1-phosphate. 1-Phosphatidyl-D-myo-inositol + H2O <=> Inositol 1-phosphate + 1,2-Diacyl-sn-glycerol (R03332, EC 3.1.4.3). Catalysed by phospholipase C: A4E84_32480, A4E84_34395.
Inositol 1-phosphate => myo-Inositol. Inositol 1-phosphate + H2O <=> myo-Inositol + Orthophosphate (R01185, EC 3.1.3.25). Catalysed by myo-inositol-1(or 4)-monophosphatase: A4E84_23120, A4E84_30090.
myo-Inositol <=> 2,4,6/3,5-Pentahydroxycyclohexanone. myo-Inositol + NAD+ <=> 2,4,6/3,5-Pentahydroxycyclohexanone + NADH + H+ (R01183, EC 1.1.1.18). Catalysed by myo-inositol 2-dehydrogenase / D-chiro-inositol 1-dehydrogenase: A4E84_00665, A4E84_05360, A4E84_32425, A4E84_35170, A4E84_35185.
2,4,6/3,5-Pentahydroxycyclohexanone <=> 3D-3,5/4-Trihydroxycyclohexane-1,2-dione. 2,4,6/3,5-Pentahydroxycyclohexanone <=> 3D-3,5/4-Trihydroxycyclohexane-1,2-dione + H2O (R02782, EC 4.2.1.44). Catalysed by inosose dehydratase: A4E84_35165.
3D-3,5/4-Trihydroxycyclohexane-1,2-dione => 5-Deoxy-D-glucuronate. 3D-3,5/4-Trihydroxycyclohexane-1,2-dione + H2O <=> 5-Deoxy-D-glucuronate (R08603, EC 3.7.1.22). Catalysed by 3D-(3,5/4)-trihydroxycyclohexane-1,2-dione acylhydrolase (decyclizing): A4E84_14390, A4E84_35130.
5-Deoxy-D-glucuronate <=> 2-Deoxy-5-keto-D-gluconic acid (R08503, EC 5.3.1.30). Catalysed by 5-deoxy-glucuronate isomerase: A4E84_35135.
2-Deoxy-5-keto-D-gluconic acid => 2-Deoxy-5-keto-D-gluconic acid 6-phosphate. 2-Deoxy-5-keto-D-gluconic acid + ATP <=> 2-Deoxy-5-keto-D-gluconic acid 6-phosphate + ADP (R05661, EC 2.7.1.92). Catalysed by 5-dehydro-2-deoxygluconokinase: A4E84_14400, A4E84_35145.
3-Oxopropanoate => Acetyl-CoA. 3-Oxopropanoate + CoA + NAD+ <=> Acetyl-CoA + CO2 + NADH + H+ (R00705, EC 1.2.1.18, 1.2.1.27). Catalysed by malonate-semialdehyde dehydrogenase (acetylating) / methylmalonate-semialdehyde dehydrogenase: A4E84_14385, A4E84_35125.
3-Oxopropanoate => Acetyl-CoA. 3-Oxopropanoate + CoA + NADP+ <=> Acetyl-CoA + CO2 + NADPH + H+ (R00706, EC 1.2.1.18). Catalysed by malonate-semialdehyde dehydrogenase (acetylating) / methylmalonate-semialdehyde dehydrogenase: A4E84_14385, A4E84_35125.
Glycerone phosphate => D-Glyceraldehyde 3-phosphate. D-Glyceraldehyde 3-phosphate <=> Glycerone phosphate (R01015, EC 5.3.1.1). Catalysed by triosephosphate isomerase (TIM): A4E84_09910.
1D-myo-Inositol 3-phosphate => 1-Phosphatidyl-1D-myo-inositol 3-phosphate. 1D-myo-Inositol 3-phosphate + CDP-diacylglycerol <=> 1-Phosphatidyl-1D-myo-inositol 3-phosphate + CMP (R13328, EC 2.7.8.-). Catalysed by phosphatidylinositol phosphate synthase: A4E84_07495.
myo-Inositol 4-phosphate => myo-Inositol. myo-Inositol 4-phosphate + H2O <=> myo-Inositol + Orthophosphate (R01186, EC 3.1.3.25). Catalysed by myo-inositol-1(or 4)-monophosphatase: A4E84_23120, A4E84_30090.
D-Glucose 6-phosphate <=> 1D-myo-Inositol 3-phosphate (R07324, EC 5.5.1.4). Catalysed by myo-inositol-1-phosphate synthase: A4E84_19980, A4E84_33790.
1D-chiro-Inositol <=> 1-Keto-D-chiro-inositol. 1D-chiro-Inositol + NAD+ <=> 1-Keto-D-chiro-inositol + NADH + H+ (R09951, EC 1.1.1.369). Catalysed by myo-inositol 2-dehydrogenase / D-chiro-inositol 1-dehydrogenase: A4E84_00665, A4E84_05360, A4E84_32425, A4E84_35170, A4E84_35185.

## Other genes on the map
A4E84_35060: hypothetical protein [K21302; EC 3.1.3.64]
